Organism: Homo sapiens

Components:
- PCDHGA9 (Protocadherin gamma-A9, UniProt Q9Y5G4)
- PCDHGA8 (Protocadherin gamma-A8, UniProt Q9Y5G5)
- PCDHGA6 (Protocadherin gamma-A6, UniProt Q9Y5G7)
- PCDHGA5 (Protocadherin gamma-A5, UniProt Q9Y5G8)
- PCDHGA4 (Protocadherin gamma-A4, UniProt Q9Y5G9)
- PCDHGA3 (Protocadherin gamma-A3, UniProt Q9Y5H0)

hu.MAP: huMAP3_08534.1
Evidence: machine learning method evidence used in automatic assertion (ECO:0008004)

Complex: Predicted complex PCDHGA3-PCDHGA4-PCDHGA5-PCDHGA6 and others
Complex Portal accession: CPX-19209